Pathway: Cobalamin transport and metabolism - Caretta caretta (Loggerhead turtle)
KEGG pathway ccay04980
Organism: Caretta caretta (Loggerhead turtle) (Eukaryotes > Animals > Reptiles > Testudines)
The steps and any description are KEGG's general ones. This genome's genes are matched to them by orthology.
Class: Organismal Systems > Digestive system

Interactions and regulation (reference wiring, genes placed by orthology)
- Key: -> activation, -| inhibition, => induced expression, =| repressed expression, --- binding, -+- dissociation, ..> indirect effect, -/- lost interaction, ... state change.
- 125638820 [TCN1] --- Cyanocobalamin/Methylcobalamin/Cobamide coenzyme
- ZNF76/ZNF143 --- HCFC1
- ZNF76/ZNF143 is linked to THAP11 (relation type not given)
- HCFC1 => MMACHC
- MMAB -> Cob(II)alamin (binding/association)
- Cobamide coenzyme -> MMUT
- Cobamide coenzyme --- MMAA
- MMAA --- MMUT
- CBLIF --- Cyanocobalamin/Methylcobalamin/Cobamide coenzyme
- TCN2 --- Cyanocobalamin/Methylcobalamin/Cobamide coenzyme
- TCN2 -+- Cyanocobalamin/Methylcobalamin/Cobamide coenzyme
- Hydroxocobalamin/Cyanocobalamin/Methylcobalamin -> MMACHC (binding/association)
- Cob(II)alamin --- MMADHC
- Cob(II)alamin -> MMADHC (binding/association)
- MMADHC ... Cob(II)alamin
- [Methionine synthase]-cob(II)alamin -> MTRR (binding/association)

Genes
- MTR (125633863): methionine synthase isoform X1 [K00548; EC 2.1.1.13]
- MTRR (125631994): methionine synthase reductase isoform X1 [K00597; EC 1.16.1.8]
- MMAB (125622911): LOW QUALITY PROTEIN: corrinoid adenosyltransferase MMAB [K00798; EC 2.5.1.17]
- MMUT (125634670): methylmalonyl-CoA mutase, mitochondrial isoform X1 [K01847; EC 5.4.99.2]
- ABCD4 (125639233): lysosomal cobalamin transporter ABCD4 isoform X1 [K05678; EC 7.6.2.8]
- MMAA (125635358): GTPase [K07588; EC 3.6.5.-]
- PRDX1 (125641442): peroxiredoxin-1 [K13279; EC 1.11.1.24]
- CBLIF (125637883): gastric intrinsic factor [K14615]
- LMBRD1 (125634790): LMBR1 domain-containing protein 1 [K14617]
- MMACHC (125641460): cyanocobalamin reductase / alkylcobalamin dealkylase [K14618; EC 1.16.1.6, 2.5.1.151]
- TCN2 (125622864): transcobalamin-2 [K14619]
- HCFC1 (125628373): LOW QUALITY PROTEIN: host cell factor 1 [K14966]
- ZNF76 (125625005): zinc finger protein 143/76 [K20828]
- ZNF143 (125637763): zinc finger protein 143/76 [K20828]
- THAP11 (125620583): THAP domain-containing protein 11 [K23211]
- 125638820: transcobalamin-1 [K25741]
- MMADHC (125644830): cobalamin trafficking protein CblD [K26006]
